Organism: Metabacillus sediminilitoris DSL-17, genome GCF_009720625.1 (Bacilli); 6 of 8 orthologous groups of one pathway present.

- PlsC, 1-acyl-sn-glycerol-3-phosphate acyltransferase (COG0204; EC 2.3.1.51): GMB29_RS16655 (WP_136351102.1, 191 aa)
- CdsA, CDP-diglyceride synthetase (COG0575; EC 2.7.7.41): GMB29_RS17250 (WP_136351213.1, 263 aa)
- Cls, Phosphatidylserine/phosphatidylglycerophosphate/cardiolipin synthase (COG1502; EC 2.7.8.8): GMB29_RS04935 (WP_136355179.1, 503 aa), GMB29_RS10860 (WP_227551664.1, 672 aa), GMB29_RS15120 (WP_136356727.1, 479 aa), GMB29_RS24135 (WP_136352396.1, 482 aa), GMB29_RS25790 (WP_227551434.1, 400 aa)
- PgsA, Phosphatidylglycerophosphate synthase (COG0558; EC 2.7.8.5): GMB29_RS17050 (WP_136351174.1, 192 aa)
- PgpA, Phosphatidylglycerophosphatase A (COG1267; EC 3.1.3.27): GMB29_RS23030 (WP_136352584.1, 166 aa)
- PgpB, Membrane-associated phospholipid phosphatase (COG0671; EC 3.1.3.27): GMB29_RS12655 (WP_136354067.1, 175 aa), GMB29_RS15885 (WP_136358020.1, 208 aa), GMB29_RS21440 (WP_136352125.1, 184 aa), GMB29_RS27870 (WP_136352370.1, 746 aa)
Not found in this genome: PlsB (COG2937), Psd (COG0688)

Pathway or system: Phospholipid biosynthesis.
